Ascorbate and aldarate metabolism - Gordonia sp. KTR9
KEGG pathway gor00053
Organism: Gordonia sp. KTR9 (Prokaryotes > Bacteria > Actinomycetota > Gordonia)
Genes are placed on KEGG's reference pathway by orthology. The organism may not use every step.
Class: Metabolism > Carbohydrate metabolism

Reactions:
* UDP-glucose => UDP-glucuronate. UDP-glucose + H2O + 2 NAD+ <=> UDP-glucuronate + 2 NADH + 2 H+ (R00286, EC 1.1.1.22). Catalysed by UDPglucose 6-dehydrogenase: KTR9_1053, KTR9_4212.
* L-Gulonate <=> L-Gulono-1,4-lactone. L-Gulono-1,4-lactone + H2O <=> L-Gulonate (R02933, EC 3.1.1.17). Catalysed by gluconolactonase: KTR9_4361.
* D-Glucuronolactone <=> D-Glucarate. D-Glucuronolactone + NAD+ + 2 H2O <=> D-Glucarate + NADH + H+ (R02957, EC 1.2.1.3). Catalysed by aldehyde dehydrogenase (NAD+): KTR9_0526, KTR9_0555, KTR9_0570, KTR9_0856, KTR9_1017, KTR9_1518, KTR9_2818, KTR9_2839, KTR9_2849, KTR9_3787, KTR9_4345.
* D-Glucarate <=> 5-Dehydro-4-deoxy-D-glucarate. D-Glucarate <=> 5-Dehydro-4-deoxy-D-glucarate + H2O (R02752, EC 4.2.1.40). Catalysed by glucarate dehydratase: KTR9_2899, KTR9_2909.
* 5-Dehydro-4-deoxy-D-glucarate <=> 2,5-Dioxopentanoate. 5-Dehydro-4-deoxy-D-glucarate <=> 2,5-Dioxopentanoate + H2O + CO2 (R02279, EC 4.2.1.41). Catalysed by 5-dehydro-4-deoxyglucarate dehydratase: KTR9_2910.
* 2,5-Dioxopentanoate <=> 2-Oxoglutarate. 2,5-Dioxopentanoate + NADP+ + H2O <=> 2-Oxoglutarate + NADPH + H+ (R00264, EC 1.2.1.26, 1.2.1.3). Catalysed by aldehyde dehydrogenase (NAD+): KTR9_0526, KTR9_0555, KTR9_0570, KTR9_0856, KTR9_1017, KTR9_1518, KTR9_2818, KTR9_2839, KTR9_2849, KTR9_3787, KTR9_4345; 2,5-dioxopentanoate dehydrogenase: KTR9_2911.
* D-Glucarate <=> 2-Dehydro-3-deoxy-D-glucarate. D-Glucarate <=> 2-Dehydro-3-deoxy-D-glucarate + H2O (R08056, EC 4.2.1.40). Catalysed by glucarate dehydratase: KTR9_2899, KTR9_2909.
